A KEGG organism pathway
Organism: Pan troglodytes (chimpanzee) (Eukaryotes > Animals > Mammals > Primates)
Genes are placed on KEGG's reference pathway by orthology. The organism may not use every step.

Interactions and regulation (reference wiring, genes placed by orthology):
Key: -> activation, -| inhibition, => induced expression, =| repressed expression, --- binding, -+- dissociation, ..> indirect effect, -/- lost interaction, ... state change.
TGFBR1/TGFBR2 phosphorylates SMAD2/SMAD3
the complex of SH3KBP1 + SH3GL3 group (SH3GL3, SH3GL2, SH3GL1, SH3GLB1, SH3GLB2) + CBL/CBLC/CBLB --- EGFR group (EGFR, PDGFRA, FGFR2, FGFR3, FGFR4, IGF1R)
the complex of EPN2/EPN1/EPN3 + EPS15L1/EPS15 --- EGFR group
the complex of CLTA group (CLTA, CLTB, CLTC, CLTCL1) + AP2A2 group (AP2A2, AP2A1, AP2B1, AP2M1, AP2S1, 736439 [AP2B1]) --- EHD2
CBL group (CBL, CBLC, CBLB, NEDD4, NEDD4L, MDM2, TRAF6, RNF41, ITCH, SMURF2, SMURF1, WWP1) ubiquitinates EGFR group
the complex of LDLRAP1 + DAB2 --- LDLR
The complex of GRK1 group (GRK1, GRK7, GRK3, GRK2, GRK4, GRK5, GRK6) + ARRB1/ARRB2 phosphorylates CCR5 group (CCR5, CXCR1, CXCR2, CXCR4)
RHOA --- IL2RA/IL2RB/IL2RG
SRC phosphorylates CAV1/CAV2/CAV3
EHD3 --- RBSN
RBSN --- RAB4A; EHD1
RAB4A --- RUFY1/RUFY2
EHD1 --- RAB11FIP1/RAB11FIP5/RAB11FIP2
RAB11FIP1/RAB11FIP5/RAB11FIP2 --- RAB11A/RAB11B
VPS45 --- RBSN
CHMP5/104003887 [CHMP5] --- VPS4B/VPS4A
VPS4B/VPS4A --- VTA1
CHMP7 --- CHMP4A group (CHMP4A, CHMP4B, CHMP4C, 101057146 [CHMP4A_B])
CHMP4A group --- PDCD6IP
CHMP1B/CHMP1A --- the complex of VPS4B/VPS4A + VTA1; CHMP2A/CHMP2B
HGS --- STAM2/STAM
MVB12A/MVB12B --- PDCD6IP

Genes:
PIP5K1C (455590): phosphatidylinositol 4-phosphate 5-kinase type-1 gamma isoform X1 [K00889; EC 2.7.1.68]
PIP5K1A (457288): phosphatidylinositol 4-phosphate 5-kinase type-1 alpha [K00889; EC 2.7.1.68]
PIP5K1B (464513): phosphatidylinositol 4-phosphate 5-kinase type-1 beta isoform X1 [K00889; EC 2.7.1.68]
GRK1 (467338): rhodopsin kinase GRK1 [K00909; EC 2.7.11.14]
GRK7 (470950): rhodopsin kinase GRK7 [K00909; EC 2.7.11.14]
GRK3 (100614029): beta-adrenergic receptor kinase 2 isoform X1 [K00910; EC 2.7.11.15]
GRK2 (451363): beta-adrenergic receptor kinase 1 [K00910; EC 2.7.11.15]
PLD2 (454454): phospholipase D2 isoform X1 [K01115; EC 3.1.4.4]
PLD1 (470996): phospholipase D1 isoform X1 [K01115; EC 3.1.4.4]
DNM1 (107976786): dynamin-1 isoform X8 [K01528; EC 3.6.5.5]
DNM3 (457514): dynamin-3 isoform X1 [K01528; EC 3.6.5.5]
HRAS (466302): GTPase HRas isoform X1 [K02833]
TRAF6 (451702): TNF receptor-associated factor 6 isoform X1 [K03175; EC 2.3.2.27]
107973291: heat shock 70 kDa protein 1-like [K03283]
HSPA6 (112205859): heat shock 70 kDa protein 6 [K03283]
HSPA2 (450139): heat shock-related 70 kDa protein 2 [K03283]
HSPA8 (451629): heat shock cognate 71 kDa protein [K03283]
HSPA1L (471967): heat shock 70 kDa protein 1-like isoform X1 [K03283]
472599: LOW QUALITY PROTEIN: heat shock cognate 71 kDa protein-like [K03283]
HSPA1B (745166): heat shock 70 kDa protein 1 [K03283]
748740: LOW QUALITY PROTEIN: heat shock 70 kDa protein 6 [K03283]
CXCR1 (470645): C-X-C chemokine receptor type 1 [K04175]
CCR5 (450128): C-C chemokine receptor type 5 [K04180]
CXCR4 (450130): C-X-C chemokine receptor type 4 [K04189]
PARD3 (450398): partitioning defective 3 homolog isoform X23 [K04237]
EGFR (463415): epidermal growth factor receptor isoform X2 [K04361; EC 2.7.10.1]
PDGFRA (461318): platelet-derived growth factor receptor alpha isoform X1 [K04363; EC 2.7.10.1]
TGFBR2 (460243): TGF-beta receptor type-2 isoform X2 [K04388; EC 2.7.11.30]
CDC42 (456609): cell division control protein 42 homolog [K04393]
745248: cell division control protein 42 homolog; K04393 cell division control protein 42 [K04393]
ARRB1 (451424): beta-arrestin-1 isoform X1 [K04439]
ARRB2 (454450): beta-arrestin-2 isoform X2 [K04439]
SMAD2 (455407): mothers against decapentaplegic homolog 2 isoform X1 [K04500]
RHOA (461014): transforming protein RhoA [K04513]
CLTA (465093): clathrin light chain A isoform X1 [K04644]
CLTB (462288): clathrin light chain B isoform X1 [K04645]
CLTC (455168): clathrin heavy chain 1 isoform X2 [K04646]
CLTCL1 (458648): clathrin heavy chain 2 isoform X11 [K04646]
TGFBR1 (472992): TGF-beta receptor type-1 isoform X2 [K04674; EC 2.7.11.30]
SMURF2 (454761): E3 ubiquitin-protein ligase SMURF2 isoform X1 [K04678; EC 2.3.2.26]
SMURF1 (472670): E3 ubiquitin-protein ligase SMURF1 isoform X2 [K04678; EC 2.3.2.26]
ZFYVE9 (456855): zinc finger FYVE domain-containing protein 9 isoform X1 [K04679]
ZFYVE16 (461775): zinc finger FYVE domain-containing protein 16 [K04679]
STAM2 (459661): signal transducing adapter molecule 2 [K04705]
STAM (466269): signal transducing adapter molecule 1 isoform X1 [K04705]
CBL (451690): E3 ubiquitin-protein ligase CBL isoform X1 [K04707; EC 2.3.2.27]
CBLC (456117): E3 ubiquitin-protein ligase CBL-C isoform X1 [K04707, K22518; EC 2.3.2.27, 2.3.2.27]
CBLB (460566): E3 ubiquitin-protein ligase CBL-B isoform X1 [K04707, K22517; EC 2.3.2.27, 2.3.2.27]
CXCR2 (470644): C-X-C chemokine receptor type 2 [K05050]
IL2RA (450884): interleukin-2 receptor subunit alpha precursor [K05068]
IL2RB (470203): interleukin-2 receptor subunit beta precursor [K05069]
IL2RG (101059843): cytokine receptor common subunit gamma isoform X1 [K05070]
IGF1R (453676): insulin-like growth factor 1 receptor isoform X1 [K05087; EC 2.7.10.1]
FGFR2 (466220): fibroblast growth factor receptor 2 isoform X12 [K05093; EC 2.7.10.1]
FGFR3 (461067): fibroblast growth factor receptor 3 isoform X1 [K05094; EC 2.7.10.1]
FGFR4 (462301): fibroblast growth factor receptor 4 isoform X1 [K05095; EC 2.7.10.1]
ITCH (458191): E3 ubiquitin-protein ligase Itchy homolog isoform X1 [K05632; EC 2.3.2.26]
WWP1 (464269): NEDD4-like E3 ubiquitin-protein ligase WWP1 isoform X1 [K05633; EC 2.3.2.26]
SRC (458229): proto-oncogene tyrosine-protein kinase Src isoform X1 [K05704; EC 2.7.10.2]
GIT1 (454549): ARF GTPase-activating protein GIT1 isoform X3 [K05737]
ARPC5 (457574): actin-related protein 2/3 complex subunit 5 [K05754]
ARPC5L (464728): actin related protein 2/3 complex subunit 5 like [K05754]
739553: actin-related protein 2/3 complex subunit 5-like protein-like; K05754 actin related protein 2/3 complex, subunit 5 [K05754]
ARPC4 (100614809): actin-related protein 2/3 complex subunit 4 isoform X2 [K05755]
129138215: actin related protein 2/3 complex, subunit 3 [K05756]
ARPC3 (737048): actin-related protein 2/3 complex subunit 3 [K05756]
744058: actin-related protein 2/3 complex subunit 3-like; K05756 actin related protein 2/3 complex, subunit 3 [K05756]
ARPC1B (463568): actin-related protein 2/3 complex subunit 1B [K05757]
ARPC1A (737235): actin-related protein 2/3 complex subunit 1A [K05757]
ARPC2 (459938): actin-related protein 2/3 complex subunit 2 [K05758]
PRKCI (450143): protein kinase C iota type isoform X2 [K06069; EC 2.7.11.13]
PARD6A (454171): partitioning defective 6 homolog alpha isoform X1 [K06093]
PARD6B (458334): partitioning defective 6 homolog beta [K06093]
PARD6G (738518): partitioning defective 6 homolog gamma [K06093]
CAV1 (463670): caveolin-1 [K06278]
TFRC (460956): transferrin receptor protein 1 [K06503]
IGF2R (463112): cation-independent mannose-6-phosphate receptor isoform X1 [K06564]
MDM2 (742141): E3 ubiquitin-protein ligase Mdm2 isoform X1 [K06643; EC 2.3.2.27]
PATR-F (100169977): patr class I histocompatibility antigen, CH28 alpha chain precursor [K06751]
100608458: LOW QUALITY PROTEIN: HLA class I histocompatibility antigen, A-30 alpha chain-like [K06751]
PATR-A (450151): major histocompatibility complex, class I, A-like [K06751]
PATR-B (450202): CHLA class I histocompatibility antigen, B-2 alpha chain isoform X1 [K06751]
PATR-E (462540): patr class I histocompatibility antigen, alpha chain E precursor [K06751]
PATR-AL (463178): major histocompatibility complex, class I, AL precursor [K06751]
471948: LOW QUALITY PROTEIN: HLA class I histocompatibility antigen, A alpha chain [K06751]
PATR-C (471962): patr class I histocompatibility antigen, C alpha chain isoform X4 [K06751]
PATR-G (494187): class I histocompatibility antigen, alpha chain G precursor [K06751]
749652: patr class I histocompatibility antigen, A-108 alpha chain-like [K06751]
PATR-A (750725): patr class I histocompatibility antigen, A-126 alpha chain precursor [K06751]
RAB35 (104001711): ras-related protein Rab-35 isoform X1 [K07876]
RAB4A (742697): ras-related protein Rab-4A isoform X1 [K07879]
RAB5A (460217): ras-related protein Rab-5A [K07887]
RAB5B (746457): ras-related protein Rab-5B [K07888]
RAB5C (454678): ras-related protein Rab-5C [K07889]
RAB31 (468476): ras-related protein Rab-31 [K07891]
RAB22A (736048): ras-related protein Rab-22A isoform X1 [K07891]
RAB7A (470919): RAB7A, member RAS oncogene family [K07897; EC 3.6.5.2]
RAB8A (468760): ras-related protein Rab-8A [K07901]
RAB10 (470332): ras-related protein Rab-10 [K07903]
RAB11A (453523): ras-related protein Rab-11A [K07904]
RAB11B (743711): ras-related protein Rab-11B [K07905]
457177: ADP-ribosylation factor 1 [K07937]
ARF1 (739225): ADP-ribosylation factor 1 [K07937]
ARF3 (451869): ADP-ribosylation factor 3 isoform X1 [K07938]
112204432: ADP-ribosylation factor 4-like [K07939]
ARF4 (747376): ADP-ribosylation factor 4 isoform X1 [K07939]
ARF5 (463698): ADP-ribosylation factor 5 [K07940]
ARF6 (452892): ADP-ribosylation factor 6 [K07941]
GRK4 (461082): G protein-coupled receptor kinase 4 isoform X10 [K08291; EC 2.7.11.16]
GRK5 (466217): G protein-coupled receptor kinase 5 isoform X1 [K08291; EC 2.7.11.16]
GRK6 (471760): G protein-coupled receptor kinase 6 isoform X3 [K08291; EC 2.7.11.16]
DNAJC6 (456917): putative tyrosine-protein phosphatase auxilin isoform X4 [K09526]
PML (453736): protein PML [K10054; EC 2.3.2.-]
CAPZA1 (457101): F-actin-capping protein subunit alpha-1 [K10364]
CAPZA3 (465323): F-actin-capping protein subunit alpha-3 [K10364]
CAPZA2 (736736): F-actin-capping protein subunit alpha-2 [K10364]
CAPZB (100612860): F-actin-capping protein subunit beta isoform X3 [K10365]
KIF5B (450390): kinesin-1 heavy chain isoform X2 [K10396; EC 5.6.1.3]
KIF5A (452019): kinesin heavy chain [K10396; EC 5.6.1.3]
KIF5C (470557): kinesin heavy chain [K10396; EC 5.6.1.3]
NEDD4 (467689): E3 ubiquitin-protein ligase NEDD4 isoform X1 [K10591; EC 2.3.2.26]
SH3GL3 (453602): endophilin-A [K11247]
SH3GL2 (465008): endophilin-A [K11247]
SH3GL1 (738129): endophilin-A [K11247]
SH3GLB1 (456993): endophilin-B1 [K11248]
AP2A2 (450939): AP-2 complex subunit alpha-2 isoform X1 [K11824]
AP2A1 (468956): AP-2 complex subunit alpha-1 isoform X2 [K11824]
AP2B1 (454587): AP-2 complex subunit beta isoform X1 [K11825]
736439: AP-2 complex subunit beta-1 [K11825]
AP2M1 (736431): AP-2 complex subunit mu [K11826]
AP2S1 (456156): AP-2 complex subunit sigma isoform X1 [K11827]
104006803: ubiquitin carboxyl-terminal hydrolase 8 [K11839; EC 3.4.19.12]
USP8 (453931): ubiquitin carboxyl-terminal hydrolase 8 isoform X1 [K11839; EC 3.4.19.12]
STAMBP (739448): STAM-binding protein isoform X1 [K11866; EC 3.4.19.12]
RNF41 (451989): E3 ubiquitin-protein ligase NRDP1 isoform X1 [K11981; EC 2.3.2.27]
HGS (454966): hepatocyte growth factor-regulated tyrosine kinase substrate isoform X1 [K12182]
TSG101 (451065): tumor susceptibility gene 101 protein isoform X1 [K12183]
VPS28 (464463): vacuolar protein sorting-associated protein 28 homolog isoform X1 [K12184]
VPS37C (451231): vacuolar protein sorting-associated protein 37C isoform X2 [K12185]
VPS37B (452334): vacuolar protein sorting-associated protein 37B isoform X1 [K12185]
VPS37D (472409): vacuolar protein sorting-associated protein 37D [K12185]
VPS37A (472921): vacuolar protein sorting-associated protein 37A isoform X1 [K12185]
MVB12A (455838): ESCRT-I complex subunit MVB12 [K12186]
MVB12B (739730): ESCRT-I complex subunit MVB12 [K12186]
SNF8 (468434): vacuolar-sorting protein SNF8 isoform X3 [K12188]
VPS25 (100611125): vacuolar protein-sorting-associated protein 25 [K12189]
VPS36 (452739): vacuolar protein-sorting-associated protein 36 isoform X2 [K12190]
CHMP2A (456354): charged multivesicular body protein 2A [K12191]
CHMP2B (735485): charged multivesicular body protein 2b isoform X2 [K12192]
CHMP3 (459375): charged multivesicular body protein 3 isoform X1 [K12193]
101057146: putative charged multivesicular body protein 4B-like protein CHMP4BP1 [K12194]
CHMP4A (112204088): charged multivesicular body protein 4a [K12194]
CHMP4B (747134): charged multivesicular body protein 4b [K12194]
CHMP6 (746104): charged multivesicular body protein 6 [K12195]
VPS4B (468565): vacuolar protein sorting-associated protein 4B isoform X2 [K12196]
VPS4A (743569): vacuolar protein sorting-associated protein 4A [K12196]
CHMP1B (100608454): charged multivesicular body protein 1B [K12197]
CHMP1A (739819): charged multivesicular body protein 1A [K12197]
104003887: charged multivesicular body protein 5 [K12198]
CHMP5 (746713): charged multivesicular body protein 5 [K12198]
VTA1 (463033): vacuolar protein sorting-associated protein VTA1 [K12199]
PDCD6IP (470783): programmed cell death 6-interacting protein isoform X2 [K12200]
EHD2 (456170): EH domain-containing protein 2 [K12469]
SH3KBP1 (465527): SH3 domain-containing kinase-binding protein 1 [K12470]
EPN2 (454498): epsin [K12471]
EPN1 (737301): epsin [K12471]
EPN3 (747273): epsin [K12471]
EPS15L1 (455810): epidermal growth factor receptor substrate 15 [K12472]
EPS15 (456850): epidermal growth factor receptor substrate 15 [K12472]
LDLR (455722): low-density lipoprotein receptor isoform X1 [K12473]
LDLRAP1 (104006796): low density lipoprotein receptor adapter protein 1 isoform X4 [K12474]
DAB2 (461905): disabled homolog 2 [K12475]
EHD3 (459131): EH domain-containing protein 3 [K12476]
EHD4 (453708): EH domain-containing protein 4 [K12477]
EEA1 (467212): early endosome antigen 1 [K12478]
VPS45 (457267): vacuolar protein sorting-associated protein 45 [K12479]
RABEP1 (455255): Rab GTPase-binding effector protein 1 [K12480]
RBSN (460201): rabenosyn-5 [K12481]
RUFY1 (462328): RUN and FYVE domain-containing protein 1/2 [K12482]
RUFY2 (466094): RUN and FYVE domain-containing protein 1/2 [K12482]
EHD1 (744047): EH domain-containing protein 1 isoform X1 [K12483]
RAB11FIP1 (472740): Rab11 family-interacting protein 1/2/5 [K12484]
RAB11FIP5 (740006): Rab11 family-interacting protein 1/2/5 [K12484]
RAB11FIP2 (740554): Rab11 family-interacting protein 1/2/5 [K12484]
RAB11FIP4 (468383): Rab11 family-interacting protein 3/4 [K12485]
RAB11FIP3 (749821): Rab11 family-interacting protein 3/4 [K12485]
SMAP1 (100613473): stromal membrane-associated protein [K12486]
SMAP2 (456793): stromal membrane-associated protein [K12486]
GIT2 (452227): ARF GTPase-activating protein GIT2 isoform X1 [K12487]
ASAP3 (456617): arf-GAP with SH3 domain, ANK repeat and PH domain-containing protein 3 isoform X5 [K12488]
ASAP2 (459014): arf-GAP with SH3 domain, ANK repeat and PH domain-containing protein 2 isoform X1 [K12488]
ASAP1 (464399): arf-GAP with SH3 domain, ANK repeat and PH domain-containing protein 1 isoform X3 [K12488]
ACAP3 (100612168): arf-GAP with coiled-coil, ANK repeat and PH domain-containing protein 3 isoform X2 [K12489]
ACAP1 (455275): arf-GAP with coiled-coil, ANK repeat and PH domain-containing protein 1 isoform X1 [K12489]
ACAP2 (460948): arf-GAP with coiled-coil, ANK repeat and PH domain-containing protein 2 isoform X11 [K12489]
ARAP3 (462149): arf-GAP with Rho-GAP domain, ANK repeat and PH domain-containing protein 3 isoform X2 [K12490]
100610757: Arf-GAP with GTPase, ANK repeat and PH domain-containing protein 1/3/4/5/6/9/11 [K12491]
AGAP5 (112204566): Arf-GAP with GTPase, ANK repeat and PH domain-containing protein 1/3/4/5/6/9/11 [K12491]
112204587: Arf-GAP with GTPase, ANK repeat and PH domain-containing protein 1/3/4/5/6/9/11 [K12491]
AGAP6 (112207734): Arf-GAP with GTPase, ANK repeat and PH domain-containing protein 1/3/4/5/6/9/11 [K12491]
AGAP11 (736391): LOW QUALITY PROTEIN: arf-GAP with GTPase, ANK repeat and PH domain-containing protein 11 [K12491]
738814: Arf-GAP with GTPase, ANK repeat and PH domain-containing protein 1/3/4/5/6/9/11 [K12491]
AGAP1 (744080): Arf-GAP with GTPase, ANK repeat and PH domain-containing protein 1/3/4/5/6/9/11 [K12491]
ARFGAP1 (458456): ADP-ribosylation factor GTPase-activating protein 1 [K12492]
ARFGAP3 (458885): ADP-ribosylation factor GTPase-activating protein 2/3 [K12493]
ARFGAP2 (466506): ADP-ribosylation factor GTPase-activating protein 2/3 [K12493]
PSD4 (459502): PH and SEC7 domain-containing protein [K12494]
PSD2 (462110): PH and SEC7 domain-containing protein [K12494]
PSD3 (740792): PH and SEC7 domain-containing protein [K12494]
PSD (746294): PH and SEC7 domain-containing protein [K12494]
IQSEC1 (460188): IQ motif and SEC7 domain-containing protein [K12495]
IQSEC2 (465972): IQ motif and SEC7 domain-containing protein [K12495]
IQSEC3 (749108): IQ motif and SEC7 domain-containing protein [K12495]
AMPH (463363): amphiphysin isoform X1 [K12562]
BIN1 (735972): myc box-dependent-interacting protein 1 isoform X48 [K12562]
CAV2 (736452): caveolin-2 [K12958]
CAV3 (738786): caveolin-3 [K12959]
NEDD4L (455443): E3 ubiquitin-protein ligase NEDD4-like isoform X20 [K13305; EC 2.3.2.26]
100609115: LOW QUALITY PROTEIN: folate receptor gamma-like [K13649]
FOLR2 (100614013): folate receptor beta isoform X1 [K13649]
FOLR1 (451401): folate receptor alpha [K13649]
FOLR3 (748291): folate receptor gamma [K13649]
PIP5KL1 (464758): phosphatidylinositol 4-phosphate 5-kinase-like protein 1 isoform X2 [K13712; EC 2.7.1.68]
CHMP7 (743221): charged multivesicular body protein 7 isoform X1 [K15053]
ACTR2 (746973): actin-related protein 2 isoform X1 [K17260]
AGAP2 (452023): arf-GAP with GTPase, ANK repeat and PH domain-containing protein 2 [K17848]
SNX1 (453503): sorting nexin-1/2 [K17917]
SNX2 (462022): sorting nexin-1/2 [K17917]
SNX3 (107975233): sorting nexin-3/12 [K17918]
SNX12 (473658): sorting nexin-3/12 [K17918]
SNX4 (460652): sorting nexin-4 [K17919]
SNX5 (458110): sorting nexin-5/6/32 [K17920]
SNX6 (467421): sorting nexin-5/6/32 [K17920]
SNX32 (744687): sorting nexin-5/6/32 [K17920]
ARAP1 (451406): Arf-GAP with Rho-GAP domain, ANK repeat and PH domain-containing protein 1 [K18439]
ARAP2 (461158): Arf-GAP with Rho-GAP domain, ANK repeat and PH domain-containing protein 2 [K18440]
CYTH3 (100614767): cytohesin-3 [K18441]
CYTH1 (454926): cytohesin-1 isoform X2 [K18441]
CYTH4 (458809): cytohesin-4 [K18441]
CYTH2 (746757): cytohesin-2 isoform X1 [K18441]
ARFGEF1 (464221): brefeldin A-inhibited guanine nucleotide-exchange protein [K18442]
ARFGEF2 (743923): brefeldin A-inhibited guanine nucleotide-exchange protein [K18442]
GBF1 (466190): Golgi-specific brefeldin A-resistance guanine nucleotide exchange factor 1 [K18443]
456647: WASH complex subunit 1 [K18461]
741303: WASH complex subunit 1 [K18461]
107966570: WASH complex subunit 2 [K18462]
107973302: WASH complex subunit 2 [K18462]
466067: WASH complex subunit 2 [K18462]
WASHC3 (740826): WASH complex subunit 3 [K18463]
WASHC5 (464385): WASH complex subunit 5 [K18464]
WASHC4 (467172): WASH complex subunit 4 [K18465]
VPS26B (107966230): vacuolar protein sorting-associated protein 26A/B [K18466]
VPS26A (748846): vacuolar protein sorting-associated protein 26A/B [K18466]
VPS29 (452237): vacuolar protein sorting-associated protein 29 [K18467]
VPS35 (465139): vacuolar protein sorting-associated protein 35 [K18468]
ACTR3 (459563): actin-related protein 3 [K18584]
ACTR3C (736054): actin-related protein 3C isoform X2 [K18584]
ACTR3B (738748): actin-related protein 3B isoform X1 [K18584]
PRKCZ (743533): protein kinase C zeta type isoform X1 [K18952; EC 2.7.11.13]
SPART (452538): spartin [K19366]
SPG21 (453510): maspardin [K19367]
ZFYVE27 (743134): protrudin [K19368]
WIPF2 (455039): WAS/WASL-interacting protein family member 2 [K19475]
WIPF1 (459755): WAS/WASL-interacting protein family member 1 [K19475]
WIPF3 (463322): WAS/WASL-interacting protein family member 3 [K19475]
IST1 (745404): vacuolar protein sorting-associated protein IST1 [K19476]
SH3GLB2 (107976792): endophilin-B2 [K21269]
DNM2 (455718): dynamin-2 isoform X1 [K23484; EC 3.6.5.5]
SMAD3 (748161): mothers against decapentaplegic homolog 3 isoform X1 [K23605]
WASL (463688): actin nucleation-promoting factor WASL [K23612]
CHMP4C (472807): charged multivesicular body protein 4C [K24782]

Name of this pathway: Endocytosis - Pan troglodytes (chimpanzee)
KEGG pathway ptr04144
Class: Cellular Processes > Transport and catabolism

Endocytosis is a mechanism for cells to remove ligands, nutrients, and plasma membrane (PM) proteins, and lipids from the cell surface, bringing them into the cell interior. Transmembrane proteins entering through clathrin-dependent endocytosis (CDE) have sequences in their cytoplasmic domains that bind to the APs (adaptor-related protein complexes) and enable their rapid removal from the PM. In addition to APs and clathrin, there are numerous accessory proteins including dynamin. Depending on the various proteins that enter the endosome membrane, these cargoes are sorted to distinct destinations. Some cargoes, such as nutrient receptors, are recycled back to the PM. Ubiquitylated membrane proteins, such as activated growth-factor receptors, are sorted into intraluminal vesicles and eventually end up in the lysosome lumen via multivesicular endosomes (MVEs). There are distinct mechanisms of clathrin-independent endocytosis (CIE) depending upon the cargo and the cell type.
